One subsystem of 2751154.3 (emmamglass/ProbioticsAndWomensHealth), a genome-scale metabolic model of Solibaculum mannosilyticum: 3 reactions and 3 genes.
The model file names no subsystems; reactions are grouped by the subsystem or pathway that their identifiers have in BiGG, VMH, KEGG or MetaCyc, so a group may be only a fragment of its pathway.
Identifiers like capr:EQM14_08060 are KEGG genes, often of other species, which seem to stand in for this genome's matching genes.

- UDP-MurNAc + ATP + L-Alanine => ADP + Phosphate + H+ + UDP-N-acetylmuramoyl-L-alanine in the cytosol. UDP-N-acetylmuramate:L-alanine ligase (ADP-forming) (EC 6.3.2.8), encoded by capr:EQM14_08060.
- UDP-N-acetylmuramoyl-L-alanine + D-Glutamate + ATP => UDP-N-acetylmuramoyl-L-alanyl-D-glutamate + ADP + Phosphate + H+ in the cytosol. UDP-N-acetylmuramoyl-L-alanine:D-glutamate ligase(ADP-forming) (EC 6.3.2.9), encoded by eha:Ethha_1370.
- L-Glutamate <=> D-Glutamate in the cytosol. Glutamate Racemase (EC 5.1.1.3), encoded by ruk:A4V00_14250.

Genes: eha:Ethha_1370, capr:EQM14_08060, ruk:A4V00_14250

Subsystem: D-Glutamine and D-glutamate metabolism